Carbohydrate-active enzymes of one genome, by CAZy family (locus or protein name [GenBank protein]).
Glycoside Hydrolases (GH) in 31 proteins; GlycosylTransferases (GT) in 50 proteins; Carbohydrate Esterases (CE) in 3 proteins; Carbohydrate-Binding Modules (CBM) in 5 proteins

GH3 (3): CT154_12675 [ATU73545.1]; CT154_00175 [ATU71498.1]; CT154_13330 [ATU73651.1]
GH5 (1): CT154_04320 [ATU72185.1]
GH8 (1): CT154_12705 [ATU73551.1]
GH13 (4): CT154_09445 (TreS) [ATU73026.1]; CT154_09440 [ATU73025.1]; CT154_09410 [ATU73020.1]; CT154_09760 (TreY) [ATU74355.1]
GH20 (1): CT154_04465 [ATU72207.1]
GH23 (6): CT154_00860 [ATU71603.1]; CT154_03780 [ATU72097.1]; CT154_05820 [ATU72425.1]; CT154_10970 [ATU73273.1]; CT154_13325 [ATU73650.1]; CT154_07300 [ATU72681.1]
GH32 (2): CT154_06955 [ATU72619.1]; CT154_09620 [ATU74347.1]
GH37 (1): CT154_15070 [ATU73933.1]
GH77 (1): CT154_09765 (MalQ) [ATU73076.1]
GH102 (1): CT154_12020 [ATU73431.1]
GH103 (1): CT154_06080 [ATU74259.1]
GH106 (1): CT154_00165 [ATU71496.1]
GH144 (1): CT154_09690 [ATU74352.1]
GH186 (1): CT154_14260 [ATU73795.1]
GT2 (13): CT154_15095 [ATU73938.1]; CT154_09415 [ATU73021.1]; CT154_04230 (BcsA) [ATU72170.1]; CT154_15830 [ATU74063.1]; CT154_03760 (BcsA) [ATU72095.1]; CT154_05660 (BcsA) [ATU72397.1]; CT154_04350 [ATU72189.1]; CT154_14255 [ATU73794.1]; CT154_15100 [ATU73939.1]; CT154_13385 [ATU73662.1]; CT154_15650 [ATU74499.1]; CT154_12695 (BcsA) [ATU73549.1]; CT154_04340 [ATU74220.1]
GT2+GT4 (1): CT154_14400 [ATU73816.1]
GT4 (13): CT154_04380 [ATU72194.1]; CT154_06655 [ATU72563.1]; CT154_13220 [ATU73632.1]; CT154_04345 [ATU72188.1]; CT154_04225 [ATU72169.1]; CT154_15295 [ATU73972.1]; CT154_13205 [ATU74447.1]; CT154_07655 [ATU72736.1]; CT154_05720 [ATU74249.1]; CT154_15285 [ATU73970.1]; CT154_13280 [ATU73642.1]; CT154_03885 [ATU72115.1]; CT154_14390 [ATU74476.1]
GT4+GT4+GT4 (1): CT154_15235 [ATU73962.1]
GT5 (1): CT154_09785 [ATU73080.1]
GT9 (2): CT154_06430 [ATU72524.1]; CT154_03895 [ATU72117.1]
GT17+CBM47 (1): CT154_09580 [ATU73049.1]
GT19 (1): CT154_06410 [ATU72521.1]
GT20 (2): CT154_13810 [ATU73722.1]; CT154_11600 [ATU73365.1]
GT21 (1): CT154_01145 [ATU71648.1]
GT22 (1): CT154_15075 [ATU73934.1]
GT26 (1): CT154_04370 [ATU72192.1]
GT28 (1): CT154_05280 [ATU72334.1]
GT30 (1): CT154_06515 [ATU72538.1]
GT32 (1): CT154_09255 [ATU74335.1]
GT51 (1): CT154_14825 [ATU73896.1]
GT70 (1): CT154_04335 (fragment) [ATU74219.1]
GT84+GH189+GH94 (1): CT154_10310 [ATU73165.1]
GT107 (1): CT154_04215 [ATU72167.1]
GT119 (2): CT154_13075 [ATU73613.1]; CT154_05285 [ATU72335.1]
GTnc+GT2 (1): CT154_15275 [ATU73968.1]
CE4 (1): CT154_11725 [ATU73383.1]
CE9 (1): CT154_08970 [ATU72950.1]
CE11 (1): CT154_05245 [ATU72327.1]
CBM48+GH13 (4): CT154_09770 (TreZ) [ATU73077.1]; CT154_09450 (GlgX) [ATU73027.1]; CT154_09780 [ATU73079.1]; CT154_09775 (GlgX) [ATU73078.1]

The entry described above is Komagataeibacter xylinus CGMCC 2955.